Pathway: Proteasome - Mycolicibacterium smegmatis MC2 155
KEGG pathway msm03050
Organism: Mycolicibacterium smegmatis MC2 155 (Prokaryotes > Bacteria > Actinomycetota > Mycolicibacterium)
Genes are placed on KEGG's reference pathway by orthology. The organism may not use every step.
Class: Genetic Information Processing > Folding, sorting and degradation

The proteasome is a protein-destroying apparatus involved in many essential cellular functions, such as regulation of cell cycle, cell differentiation, signal transduction pathways, antigen processing for appropriate immune responses, stress signaling, inflammatory responses, and apoptosis. It is capable of degrading a variety of cellular proteins in a rapid and timely fashion and most substrate proteins are modified by ubiquitin before their degradation by the proteasome. The proteasome is a large protein complex consisting of a proteolytic core called the 20S particle and ancillary factors that regulate its activity in various ways. The most common form is the 26S proteasome containing one 20S core particle and two 19S regulatory particles that enable the proteasome to degrade ubiquitinated proteins by an ATP-dependent mechanism. Another form is the immunoproteasome containing two 11S regulatory particles, PA28 alpha and PA28 beta, which are induced by interferon gamma under the conditions of intensified immune response. Other regulatory particles include PA28 gamma and PA200. Although PA28 gamma also belongs to a family of activators of the 20S proteasome, it is localized within the nucleus and forms a homoheptamer. PA28 gamma has been implicated in the regulation of cell cycle progression and apoptosis. PA200 has been identified as a large nuclear protein that stimulates proteasomal hydrolysis of peptides.

## Genes
- MSMEG_3894
- MSMEG_3895
- MSMEG_3902
